EMBL GEMs Hydrogenophaga taeniospiralis NBRC 102512: Lipids
Organism: Hydrogenophaga taeniospiralis NBRC 102512
6 reactions and 5 genes.
The model file names no subsystems; reactions are grouped by the subsystem or pathway that their identifiers have in BiGG, VMH, KEGG or MetaCyc, so a group may be only a fragment of its pathway.

1. Acetyl CoA C acyltransferase  decanoyl CoA (ACACT5r_1), EC 2.3.1.16
   Acetyl-CoA + Decanoyl CoA ⇌ 3-Oxododecanoyl-CoA + CoA  (cytosol)
   Genes: WP_068167432.1

2. Acetyl CoA C acyltransferase  dodecanoyl CoA (ACACT6r_1)
   Acetyl-CoA + Dodecanoyl CoA n C120CoA ⇌ 3-Oxotetradecanoyl-CoA + CoA  (cytosol)
   Genes: WP_068167432.1

3. Acyl CoA dehydrogenase  2 methylbutnoyl CoA (ACOAD20), EC 1.3.99.2
   O2 + 2 2-Methylbutanoyl-CoA → 2 H2O + 2 Trans-2-Methylbut-2-enoyl-CoA  (cytosol)
   Genes: WP_068167392.1 or WP_068170281.1

4. Acyl CoA dehydrogenase  decanoyl CoA (ACOAD4_1), EC 1.1.1, 1.3.99.3
   NAD+ + Decanoyl CoA ⇌ Trans-Dec-2-enoyl-CoA + H+ + NADH  (cytosol)
   Genes: WP_068169623.1

5. Acyl CoA dehydrogenase  dodecanoyl CoA (ACOAD5_1)
   NAD+ + Dodecanoyl CoA n C120CoA ⇌ H+ + NADH + Trans Dodec 2 enoyl CoA  (cytosol)
   Genes: WP_068169623.1

6. 3 hydroxyacyl CoA dehydrogenase (HACOADr)
   NAD+ + 3-Hydroxy-2-methylpropanoate → H+ + NADH + S Methylmalonate semialdehyde  (cytosol)
   Genes: WP_068167433.1

Genes: WP_068167432.1, WP_068167392.1, WP_068170281.1, WP_068169623.1, WP_068167433.1